# External stimuli response > pathogen > defense mechanisms > systemic acquired resistance (SAR) > pipecolic acid metabolism > cyclodeaminase (SARD4)

Organism: Beta vulgaris
Source: MapMan bin assignment (PLAZA 5.0)

Genes assigned to this bin (1):
- EL10Ac3g05401

Identifier: 26.9.3.1.5.2
Parent bin: External stimuli response > pathogen > defense mechanisms > systemic acquired resistance (SAR) > pipecolic acid metabolism
